Lipid IV(A) biosynthesis in Hallella colorans

Class: Glycolipid biosynthesis. Proteins placed by automatic annotation (unreviewed entries).

Sub-pathway: lipid IV(A) from (3R)-3-hydroxytetradecanoyl-[acyl-carrier-protein] and UDP-N-acetyl-alpha-D-glucosamine
Step 2 of 6: UDP-3-O-acyl-N-acetylglucosamine deacetylase (EC 3.5.1.108). Genes: lpxC (C7379_107114, A0A2U0UBV0)
  a UDP-3-O-[(3R)-3-hydroxyacyl]-N-acetyl-alpha-D-glucosamine + H2O = a UDP-3-O-[(3R)-3-hydroxyacyl]-alpha-D-glucosamine + acetate [RHEA:67816]
Step 6 of 6: tetraacyldisaccharide 4'-kinase (EC 2.7.1.130). Genes: lpxK (C7379_10983, A0A2U0U7Z0)
  a lipid A disaccharide + ATP = a lipid IVA + ADP + H(+) [RHEA:67840]
